MapMan bin: RNA processing > organelle machinery > post-transcriptional gene expression regulation > plastidial mRNA processing factor (CRP1)
Species: Magnolia biondii
Database: MapMan bin assignment (PLAZA 5.0)
Identifier: 16.11.5.2
Parent bin: RNA processing > organelle machinery > post-transcriptional gene expression regulation

Genes assigned to this bin (1):
- MBI08_g41522_MAGBIO
